Heme A biosynthesis in Parasphingopyxis marina

Class: Porphyrin-containing compound metabolism. Proteins placed by automatic annotation (unreviewed entries).

Sub-pathway: heme A from heme O
Step 1 of 1: heme a synthase (EC 1.17.99.9). Genes: ctaA (H6P80_12280, A0A842HZU1)
  Fe(II)-heme o + 2 A + H2O = Fe(II)-heme a + 2 AH2 [RHEA:63388]
